# Inositol phosphate metabolism - Serpentinimonas raichei
KEGG pathway cbaa00562
Organism: Serpentinimonas raichei (Prokaryotes > Bacteria > Betaproteobacteria > Serpentinimonas)
Derived from the reference map by orthology, which does not show that the pathway is active here.
Class: Metabolism > Carbohydrate metabolism

Reactions
  1D-myo-Inositol 3-phosphate => myo-Inositol. 1D-myo-Inositol 3-phosphate + H2O <=> myo-Inositol + Orthophosphate (R01187, EC 3.1.3.25). Catalysed by myo-inositol-1(or 4)-monophosphatase: SRAA_0452.
  Inositol 1-phosphate => myo-Inositol. Inositol 1-phosphate + H2O <=> myo-Inositol + Orthophosphate (R01185, EC 3.1.3.25). Catalysed by myo-inositol-1(or 4)-monophosphatase: SRAA_0452.
  3-Oxopropanoate => Acetyl-CoA. 3-Oxopropanoate + CoA + NAD+ <=> Acetyl-CoA + CO2 + NADH + H+ (R00705, EC 1.2.1.18, 1.2.1.27). Catalysed by malonate-semialdehyde dehydrogenase (acetylating) / methylmalonate-semialdehyde dehydrogenase: iolA (SRAA_1240).
  3-Oxopropanoate => Acetyl-CoA. 3-Oxopropanoate + CoA + NADP+ <=> Acetyl-CoA + CO2 + NADPH + H+ (R00706, EC 1.2.1.18). Catalysed by malonate-semialdehyde dehydrogenase (acetylating) / methylmalonate-semialdehyde dehydrogenase: iolA.
  Glycerone phosphate => D-Glyceraldehyde 3-phosphate. D-Glyceraldehyde 3-phosphate <=> Glycerone phosphate (R01015, EC 5.3.1.1). Catalysed by triosephosphate isomerase (TIM): tpiA (SRAA_0742).
  myo-Inositol 4-phosphate => myo-Inositol. myo-Inositol 4-phosphate + H2O <=> myo-Inositol + Orthophosphate (R01186, EC 3.1.3.25). Catalysed by myo-inositol-1(or 4)-monophosphatase: SRAA_0452.
